Path2Models BMID000000140827: Reactions with no subsystem (part 4 of 4)
Organism: Sulfurovum sp. (strain NBC37-1)
577 reactions and 339 genes.

447. MNXR20332_i, EC 5.3.3.8
   a cis-3-enoyl-CoA ⇌ a trans-2-enoyl-CoA  (intracellular)

448. MNXR22800_i
   2 a biotinylated [BCCP monomer] ⇌ a biotinylated [BCCP dimer]  (intracellular)

449. MNXR19361_i, EC 2.1.1.77
   H(+) + S-adenosyl-L-homocysteine + a protein L-β-isoaspartate α-methyl ester ⇌ S-adenosyl-L-methionine + a [protein]-L-β-isoaspartate  (intracellular)
   Genes: MetaCyc_GH25_993_MONOMER or MetaCyc_GH25_2448_MONOMER

450. MNXR64212_i, EC 2.1.1.35
   H(+) + S-adenosyl-L-homocysteine + a tRNA containing 5-methyluridine54 ⇌ S-adenosyl-L-methionine + a tRNA uridine54  (intracellular)
   Genes: MetaCyc_GH25_1863_MONOMER

451. MNXR61742_i, EC 3.4.11.15, 3.4.11.20, 3.4.11.21, 3.4.11.3, 3.4.11.6, 3.4.18.1, 3.4.21.-, 3.4.21.1, 3.4.21.10, 3.4.21.100, 3.4.21.102, 3.4.21.103, 3.4.21.106, 3.4.21.107, 3.4.21.108, 3.4.21.109, 3.4.21.112, 3.4.21.117, 3.4.21.118, 3.4.21.12, 3.4.21.19, 3.4.21.2, 3.4.21.20, 3.4.21.25, 3.4.21.26, 3.4.21.3, 3.4.21.34, 3.4.21.35, 3.4.21.36, 3.4.21.37, 3.4.21.39, 3.4.21.4, 3.4.21.48, 3.4.21.49, 3.4.21.50, 3.4.21.53, 3.4.21.57, 3.4.21.59, 3.4.21.61, 3.4.21.62, 3.4.21.63, 3.4.21.64, 3.4.21.65, 3.4.21.66, 3.4.21.67, 3.4.21.70, 3.4.21.71, 3.4.21.76, 3.4.21.78, 3.4.21.79, 3.4.21.80, 3.4.21.81, 3.4.21.82, 3.4.21.90, 3.4.21.91, 3.4.21.92, 3.4.21.93, 3.4.21.94, 3.4.21.96, 3.4.21.97, 3.4.21.99, 3.4.22.1, 3.4.22.10, 3.4.22.15, 3.4.22.16, 3.4.22.2, 3.4.22.25, 3.4.22.27, 3.4.22.3, 3.4.22.30, 3.4.22.31, 3.4.22.32, 3.4.22.33, 3.4.22.34, 3.4.22.35, 3.4.22.37, 3.4.22.38, 3.4.22.39, 3.4.22.41, 3.4.22.42, 3.4.22.43, 3.4.22.44, 3.4.22.46, 3.4.22.47, 3.4.22.48, 3.4.22.50, 3.4.22.51, 3.4.22.52, 3.4.22.6, 3.4.22.67, 3.4.22.7, 3.4.22.8, 3.4.23.1, 3.4.23.12, 3.4.23.16, 3.4.23.18, 3.4.23.19, 3.4.23.2, 3.4.23.20, 3.4.23.21, 3.4.23.22, 3.4.23.23, 3.4.23.24, 3.4.23.25, 3.4.23.26, 3.4.23.28, 3.4.23.29, 3.4.23.3, 3.4.23.30, 3.4.23.31, 3.4.23.32, 3.4.23.34, 3.4.23.40, 3.4.23.41, 3.4.23.42, 3.4.23.44, 3.4.23.47, 3.4.23.49, 3.4.23.5, 3.4.24.1, 3.4.24.11, 3.4.24.12, 3.4.24.15, 3.4.24.17, 3.4.24.18, 3.4.24.20, 3.4.24.21, 3.4.24.22, 3.4.24.23, 3.4.24.24, 3.4.24.25, 3.4.24.26, 3.4.24.27, 3.4.24.28, 3.4.24.29, 3.4.24.30, 3.4.24.31, 3.4.24.33, 3.4.24.34, 3.4.24.35, 3.4.24.36, 3.4.24.37, 3.4.24.38, 3.4.24.39, 3.4.24.40, 3.4.24.41, 3.4.24.42, 3.4.24.43, 3.4.24.44, 3.4.24.45, 3.4.24.46, 3.4.24.47, 3.4.24.48, 3.4.24.49, 3.4.24.50, 3.4.24.51, 3.4.24.52, 3.4.24.53, 3.4.24.54, 3.4.24.6, 3.4.24.60, 3.4.24.61, 3.4.24.62, 3.4.24.63, 3.4.24.65, 3.4.24.66, 3.4.24.67, 3.4.24.69, 3.4.24.72, 3.4.24.73, 3.4.24.74, 3.4.24.78, 3.4.24.81, 3.4.24.83, 3.4.24.85, 3.4.25.1, 5.3.4.1
   protein polypeptide chain ⇌ a peptide  (intracellular)
   Genes: MetaCyc_GH25_320_MONOMER or MetaCyc_GH25_1051_MONOMER or MetaCyc_GH25_12_MONOMER or MetaCyc_GH25_1703_MONOMER or MetaCyc_GH25_1704_MONOMER or MetaCyc_GH25_1938_MONOMER

452. MNXR61806_i, EC 3.4.24.32, 3.5.1.28
   H2O + peptidoglycan ⇌ N-acetylmuramate + a peptide  (intracellular)
   Genes: MetaCyc_GH25_1764_MONOMER or MetaCyc_GH25_1765_MONOMER

453. MNXR61783_i, EC 3.4.21.83, 3.4.24.16, 3.4.24.70
   oligopeptide ⇌ a peptide  (intracellular)
   Genes: MetaCyc_GH25_1706_MONOMER or MetaCyc_GH25_1051_MONOMER

454. MNXR61807_i, EC 3.4.24.-, 3.4.24.55, 3.4.24.76, 3.4.24.77
   H2O + protein polypeptide chain ⇌ a peptide  (intracellular)
   Genes: MetaCyc_GH25_1051_MONOMER

455. MNXR61786_i, EC 3.4.21.89
   H2O + a peptide with a leader sequence ⇌ a leader sequence + a peptide  (intracellular)
   Genes: MetaCyc_GH25_678_MONOMER

456. MNXR61739_i, EC 3.4.11.1, 3.4.11.14, 3.4.11.16, 3.4.11.9, 3.4.16.5, 3.4.17.1, 3.4.17.18, 3.4.17.19
   H2O + a peptide ⇌ an L-amino acid + a peptide  (intracellular)
   Genes: MetaCyc_GH25_665_MONOMER

457. MNXR36926_i, EC 3.4.13.9
   L-proline + an L-amino acid ⇌ a dipeptide with proline at carboxy terminal + H2O  (intracellular)
   Genes: MetaCyc_GH25_1054_MONOMER

458. MNXR61809_i, EC 3.4.24.57
   H2O + a O-sialoglycoprotein ⇌ a peptide  (intracellular)
   Genes: MetaCyc_GH25_151_MONOMER

459. 2'-Deoxyribonucleoside diphosphate:oxidized-thioredoxin 2'-oxidoreductase (MNXR7457_i), EC 1.17.4.1
   thioredoxin + ribonucleoside diphosphate ⇌ thioredoxin disulfide + H2O + 2'-deoxyribonucleoside diphosphate  (intracellular)
   Genes: MetaCyc_GH25_261_MONOMER or MetaCyc_GH25_2420_MONOMER or MetaCyc_GH25_2446_MONOMER
   KEGG R04294

460. MNXR24137_i, EC 3.2.2.27
   uracil + an AP(apurinic or apyrimidinic) site created by glycosylic bond cleavage ⇌ a DNA with uracil  (intracellular)
   Genes: MetaCyc_GH25_1166_MONOMER or MetaCyc_GH25_2248_MONOMER

461. MNXR61617_i, EC 2.7.8.6
   UMP(2-) + α-D-galactosyl-diphosphoundecaprenol ⇌ ditrans,octacis-undecaprenyl phosphate + UDP-alpha-D-galactose  (intracellular)
   Genes: MetaCyc_GH25_108_MONOMER

462. aryl-sulfate sulfohydrolase (MNXR59230_i), EC 3.1.6.1
   H(+) + phenol + sulfate ⇌ aryl sulfate + H2O  (intracellular)
   Genes: MetaCyc_GH25_1172_MONOMER or MetaCyc_GH25_1433_MONOMER or MetaCyc_GH25_2429_MONOMER
   KEGG R01243

463. MNXR444_i, EC 4.2.1.3
   H2O + cis-aconitate(3-) ⇌ D-threo-isocitrate(3-)  (intracellular)
   Genes: MetaCyc_GH25_1366_MONOMER

464. RXN-14047
   citrate ⇌ D-threo-isocitrate(3-)  (intracellular)
   Genes: MetaCyc_GH25_1366_MONOMER

465. citrate hydroxymutase (MNXR30608_i), EC 4.2.1.3
   isocitrate(3-) ⇌ citrate  (intracellular)
   Genes: SUN_1350
   KEGG R01324

466. 3-isopropylmalate dehydratase (MNXR6217_i), EC 4.2.1.33
   (2S)-2-isopropylmalate(2-) ⇌ (2R,3S)-3-isopropylmalate(2-)  (intracellular)
   Genes: SUN_0147 or SUN_1706 or MetaCyc_GH25_156_MONOMER or MetaCyc_GH25_1729_MONOMER
   KEGG R10170

467. Formyl-L-methionyl peptide amidohydrolase (MNXR7342_i), EC 3.5.1.88
   H2O + formyl-L-methionyl peptide ⇌ H(+) + formate + methionyl peptide  (intracellular)
   Genes: MetaCyc_GH25_13_MONOMER
   KEGG R05635

468. glycinamide ribonucleotide transformylase (MNXR2552_i), EC 2.1.2.-
   H(+) + N(2)-formyl-N(1)-(5-phospho-D-ribosyl)glycinamide(2-) + ADP + phosphate ⇌ ATP + formate + N(1)-(5-phospho-D-ribosyl)glycinamide(1-)  (intracellular)
   Genes: MetaCyc_GH25_164_MONOMER
   KEGG R06974

469. GTP 7,8-8,9-dihydrolase (MNXR2834_i), EC 3.5.4.16
   H2O + GTP ⇌ H(+) + formate + 7,8-dihydroneopterin 3'-triphosphate(4-)  (intracellular)
   Genes: MetaCyc_GH25_9_MONOMER or MetaCyc_GH25_148_MONOMER
   KEGG R00424

470. MNXR62348_i, EC 3.4.16.4
   a peptidoglycan dimer (meso-diaminopimelate containing) + 2 H2O ⇌ a peptidoglycan with D,D cross-links (meso-diaminopimelate containing) + 2 D-alanine zwitterion + Undecaprenyl diphosphate  (intracellular)
   Genes: MetaCyc_GH25_408_MONOMER

471. UDP-N-acetylmuramoyl-L-alanyl-D-glutamyl-6-carboxy-L-lysyl-D-alanyl-D-alanine carboxypeptidase (MNXR60968_i), EC 3.4.17.8
   D-alanine zwitterion + UDP-N-acetylmuramoyl-L-alanyl-D-glutamyl-meso-2,6-diaminoheptanedioate-D-alanine(4-) ⇌ UDP-N-acetylmuramoyl-L-alanyl-D-glutamyl-6-carboxy-L-lysyl-D-alanyl-D-alanine + H2O  (intracellular)
   Genes: MetaCyc_GH25_408_MONOMER
   KEGG R08850

472. MNXR62278_i, EC 3.4.16.4
   H(+) + a peptidoglycan with D,D cross-link (S. aureus) + 4 D-alanine zwitterion + Undecaprenyl diphosphate ⇌ 2 a peptidoglycan dimer (S. aureus) + 3 H2O  (intracellular)
   Genes: MetaCyc_GH25_408_MONOMER

473. MNXR62347_i, EC 2.4.1.129
   H(+) + a peptidoglycan dimer (S. aureus) + Undecaprenyl diphosphate ⇌ 2 undecaprenyldiphospho-N-acetyl-(N-acetylglucosaminyl)muramoyl-L-alanyl-D-isoglutaminyl-(glycyl)5-L-lysyl-D-alanyl-D-alanine  (intracellular)
   Genes: MetaCyc_GH25_1235_MONOMER

474. MNXR62358_i, EC 3.4.16.4
   H(+) + a peptidoglycan with D,D cross-link (E. faecium) + 4 D-alanine zwitterion + Undecaprenyl diphosphate ⇌ 2 a peptidoglycan dimer (E. faeciums) + 3 H2O  (intracellular)
   Genes: MetaCyc_GH25_408_MONOMER

475. MNXR62357_i, EC 2.4.1.129
   H(+) + a peptidoglycan dimer (E. faeciums) + Undecaprenyl diphosphate ⇌ 2 N-acetylmuramoyl-L-alanyl-D-isoglutaminyl-N-(β-D-asparaginyl)-L-lysyl-D-alanyl-D-alanine-diphosphoundecaprenyl-N-acetylglucosamine  (intracellular)
   Genes: MetaCyc_GH25_1235_MONOMER

476. MNXR19851_i, EC 3.4.16.4
   D-alanine zwitterion + a N-acetylglucosamine--N-acetylmuramyl-(tetrapeptide) pyrophosphoryl-undecaprenol ⇌ a lipid II + H2O  (intracellular)
   Genes: MetaCyc_GH25_408_MONOMER

477. MNXR35070_i, EC 3.4.17.14
   D-alanine zwitterion + UDP-N-acetylmuramoyl-L-alanyl-γ-D-glutamyl-L-lysyl-D-alanine ⇌ UDP-N-acetylmuramoyl-L-alanyl-gamma-D-glutamyl-L-lysyl-D-alanyl-D-alanine(3-) + H2O  (intracellular)
   Genes: MetaCyc_GH25_408_MONOMER

478. MNXR26369_i, EC 6.3.2.10
   H(+) + UDP-N-acetylmuramoyl-L-alanyl-gamma-D-glutamyl-L-lysyl-D-alanyl-D-alanine(3-) + ADP + phosphate ⇌ ATP + D-alanyl-D-alanine + UDP-N-acetylmuramoyl-L-alanyl-D-gamma-glutamyl-L-lysine(3-)  (intracellular)
   Genes: MetaCyc_GH25_847_MONOMER

479. MNXR21182_i
   4 H2O + 2 a peptidoglycan dimer (mycobacteria) ⇌ H(+) + a peptidoglycan with D,D cross-links (mycobacteria) + 4 D-alanine zwitterion + ω, mono-trans,octa-cis-decaprenyl diphosphate  (intracellular)
   Genes: MetaCyc_GH25_359_MONOMER

480. MNXR21181_i
   4 H2O + 2 a peptidoglycan dimer (mycobacteria) ⇌ H(+) + a peptidoglycan with L,D cross-links (mycobacteria) + 4 D-alanine zwitterion + ω, mono-trans,octa-cis-decaprenyl diphosphate  (intracellular)

481. MNXR21372_i, EC 2.4.1.-
   H(+) + ω, mono-trans,octa-cis-decaprenyl diphosphate + a peptidoglycan dimer (mycobacteria) ⇌ 2 N-acetylglucosamine--N-acetylmuramyl-(pentapeptide) pyrophosphoryl-decaprenol  (intracellular)
   Genes: MetaCyc_GH25_1235_MONOMER

482. MNXR62355_i, EC 2.4.1.129
   H(+) + a peptidoglycan dimer (tetrapeptide) + Undecaprenyl diphosphate ⇌ 2 N-acetylmuramoyl-L-alanyl-D-isoglutaminyl-N-(β-D-asparaginyl)-L-lysyl-D-alanine-diphosphoundecaprenyl-N-acetylglucosamine  (intracellular)
   Genes: MetaCyc_GH25_1235_MONOMER

483. MNXR63920_i, EC 2.4.1.129
   H(+) + a peptidoglycan dimer (meso-diaminopimelate containing) + Undecaprenyl diphosphate ⇌ 2 N-acetylmuramoyl-L-alanyl-D-glutamyl-meso-2,6-diaminopimelyl-D-alanyl-D-alanine-diphosphoundecaprenyl-N-acetylglucosamine  (intracellular)
   Genes: MetaCyc_GH25_1235_MONOMER

484. MNXR61525_i, EC 2.4.1.129
   undecaprenyldiphosphonato-N-acetyl-(N-acetylglucosaminyl)muramoyl-L-alanyl-gamma-D-glutamyl-L-lysyl-D-alanyl-D-alanine + peptidoglycan ⇌ peptidoglycan + Undecaprenyl diphosphate  (intracellular)
   Genes: MetaCyc_GH25_1235_MONOMER

485. MNXR20028_i, EC 4.2.99.18
   a 3'-terminal unsaturated sugar + a 5'-phosphopolynucleotide ⇌ a DNA containing abasic site  (intracellular)
   Genes: MetaCyc_GH25_1212_MONOMER or MetaCyc_GH25_1837_MONOMER

486. MNXR24138_i, EC 4.2.99.18
   a DNA containing a apyrimidinic site ⇌ a damaged DNA pyrimidine  (intracellular)
   Genes: MetaCyc_GH25_1212_MONOMER or MetaCyc_GH25_1837_MONOMER

487. D-arabinose-5-phosphate aldose-ketose-isomerase (MNXR300_i), EC 5.3.1.13
   D-arabinose 5-phosphate ⇌ D-ribulose 5-phosphate(2-)  (intracellular)
   Genes: MetaCyc_GH25_2412_MONOMER
   KEGG R01530

488. MNXR12826_i, EC 3.4.17.11
   H2O + folate ⇌ 4-\{[(2-amino-4-hydroxypteridin-6-yl)methyl]amino\}benzoate + glutamate(1-)  (intracellular)
   Genes: MetaCyc_GH25_1066_MONOMER

489. MNXR63918_i, EC 3.1.2.-
   H2O + 3-trans,5-cis-tetradecadienoyl-CoA ⇌ H(+) + CoA + 3-trans,5-cis-tetradecadienoate  (intracellular)

490. MNXR63919_i
   3-trans,5-cis-tetradecadienoyl-CoA ⇌ 2-trans,5-cis-tetradecadienoyl-CoA  (intracellular)

491. MNXR24269_i
   H2O + 2-trans,5-cis-tetradecadienoyl-CoA ⇌ 3-hydroxy-5-cis-tetradecenoyl-CoA  (intracellular)
   Genes: MetaCyc_GH25_572_MONOMER

492. MNXR49336_i, EC 5.2.1.8
   peptidylproline (ω = 180) ⇌ peptidylproline (ω = 0)  (intracellular)
   Genes: MetaCyc_GH25_1836_MONOMER or MetaCyc_GH25_616_MONOMER or MetaCyc_GH25_689_MONOMER or MetaCyc_GH25_1782_MONOMER or MetaCyc_GH25_2293_MONOMER

493. MNXR19648_i, EC 3.1.21.2
   an AP(apurinic or apyrimidinic) site created by glycosylic bond cleavage ⇌ AP site removed from DNA  (intracellular)
   Genes: MetaCyc_GH25_2284_MONOMER

494. MNXR62026_i, EC 2.1.2.9
   (6S)-5,6,7,8-tetrahydrofolate + N-formylmethionyl-tRNA(fMet) ⇌ 10-formyltetrahydrofolate(2-) + L-methionyl-tRNA(fMet)  (intracellular)
   Genes: MetaCyc_GH25_1803_MONOMER

495. 3-Hydroxy-2-methylpropanoyl-CoA hydrolase (MNXR5724_i), EC 3.1.2.4
   H(+) + CoA + 3-hydroxy-2-isobutyrate ⇌ 3-hydroxy-2-methylpropanoyl-CoA(4-) + H2O  (intracellular)
   KEGG R03352

496. MNXR62029_i, EC 4.2.1.17
   H2O + methylacrylyl-CoA ⇌ 3-hydroxy-2-methylpropanoyl-CoA(4-)  (intracellular)
   Genes: MetaCyc_GH25_572_MONOMER

497. MNXR62415_i, EC 3.2.1.52
   H2O + an N-acetyl-D-galactosalaminyl-[glycoprotein] ⇌ Polysaccharide + N-acetyl-beta-D-galactosamine  (intracellular)
   Genes: MetaCyc_GH25_999_MONOMER

498. MNXR24190_i, EC 6.5.1.-
   a 3' half-tRNA molecule with a hydroxyl on its 5' end ⇌ a ligated tRNA  (intracellular)
   Genes: MetaCyc_GH25_169_MONOMER

499. MNXR62645_i, EC 3.2.1.52
   H2O + beta-D-GlcpNAc-(1->4)-beta-D-GlcpNAc-(1->4)-beta-D-GlcpNAc ⇌ N-acetyl-D-glucosamine + N,N'-diacetylchitobiose  (intracellular)
   Genes: MetaCyc_GH25_999_MONOMER

500. MNXR61712_i, EC 3.2.1.52
   an N-acetyl-β-D-hexosaminide + H2O ⇌ an N-acetyl-β-D-hexosamine + A  (intracellular)
   Genes: MetaCyc_GH25_999_MONOMER

501. MNXR24194_i, EC 5.99.1.-
   a DNA segment ⇌ a DNA segment in reverse orientation  (intracellular)
   Genes: MetaCyc_GH25_86_MONOMER

502. MNXR55552_i, EC 2.7.6.5
   H(+) + guanosine 3',5'-bis(diphosphate) + AMP ⇌ ATP + GDP(2-)  (intracellular)
   Genes: MetaCyc_GH25_1768_MONOMER

503. MNXR63988_i, EC 1.17.4.-
   H2O + dGDP + an oxidized NrdH glutaredoxin-like protein ⇌ GDP(2-) + a reduced NrdH glutaredoxin-like protein  (intracellular)

504. MNXR62119_i, EC 1.17.4.-
   CDP + an oxidized NrdH glutaredoxin-like protein ⇌ H2O + dCDP + a reduced NrdH glutaredoxin-like protein  (intracellular)

505. MNXR63986_i, EC 1.17.4.-
   UDP + a reduced NrdH glutaredoxin-like protein ⇌ H2O + dUDP + an oxidized NrdH glutaredoxin-like protein  (intracellular)

506. MNXR63987_i, EC 1.17.4.-
   H2O + dADP + an oxidized NrdH glutaredoxin-like protein ⇌ ADP + a reduced NrdH glutaredoxin-like protein  (intracellular)

507. MNXR19655_i, EC 3.1.22.4
   DNA combined with exogenous DNA to form a recombinational junction ⇌ resolution of recombinational junction formation of two intact strands  (intracellular)
   Genes: MetaCyc_GH25_2519_MONOMER

508. MNXR24206_i, EC 2.7.7.-
   an insertion sequence element IS30 ⇌ an insertion sequence IS30 with integrated transposon  (intracellular)
   Genes: MetaCyc_GH25_446_MONOMER or MetaCyc_GH25_487_MONOMER or MetaCyc_GH25_692_MONOMER or MetaCyc_GH25_743_MONOMER or MetaCyc_GH25_764_MONOMER or MetaCyc_GH25_887_MONOMER or MetaCyc_GH25_888_MONOMER or MetaCyc_GH25_1674_MONOMER or MetaCyc_GH25_1752_MONOMER or MetaCyc_GH25_1969_MONOMER or MetaCyc_GH25_1987_MONOMER or MetaCyc_GH25_2009_MONOMER or MetaCyc_GH25_2141_MONOMER or MetaCyc_GH25_2506_MONOMER

509. RXN-14006
   S-methyl-5-thio-D-ribulose 1-phosphate(2-) ⇌ 1-methylthio-xylulose 5-phosphate: C6H11O7PS  (intracellular)

510. MNXR63871_i
   ADP + single-stranded DNA + phosphate ⇌ a supercoiled duplex DNA + ATP  (intracellular)
   Genes: MetaCyc_GH25_393_MONOMER or MetaCyc_GH25_1202_MONOMER or MetaCyc_GH25_1947_MONOMER or MetaCyc_GH25_2304_MONOMER

511. MNXR63873_i, EC 2.7.7.-
   single-stranded DNA ⇌ a short RNA Segment  (intracellular)
   Genes: MetaCyc_GH25_2294_MONOMER

512. MNXR24228_i, EC 3.5.1.28
   GlcNAc-1,6-anhMurNAc-L-Ala-γ-D-Glu-DAP-D-Ala + H2O ⇌ N-acetyl-β-D-glucosamine(anhydrous)-N-acetylmuramate + L-alanyl-gamma-D-glutamyl-meso-diaminopimelate-D-alanine  (intracellular)
   Genes: MetaCyc_GH25_1764_MONOMER or MetaCyc_GH25_1765_MONOMER

513. MNXR63890_i, EC 3.2.1.52
   N-acetyl-beta-D-glucosamine + 1,6-anhydro-N-acetyl-beta-muramate ⇌ N-acetyl-β-D-glucosamine(anhydrous)-N-acetylmuramate + H2O  (intracellular)
   Genes: MetaCyc_GH25_999_MONOMER

514. MNXR62919_i, EC 3.1.3.27
   H2O + phosphatidylglycerophosphate (1-octadecenoyl(9Z), 2-palmitoyl) ⇌ phosphate + 1-18:1-2-16:0-phosphatidylglycerol  (intracellular)

515. MNXR61880_i, EC 2.3.2.8
   protein polypeptide chain + Arg-tRNA(Arg) ⇌ tRNA(Arg) + a [protein]-L-arginine  (intracellular)
   Genes: MetaCyc_GH25_1722_MONOMER

516. MNXR18699_i, EC 4.5.1.-
   H(+) + 3,5-dichloro-2-methyl-muconolactone ⇌ Cl(-) + 3-chloro-2-methyl-dienelactone  (intracellular)

517. MNXR10796_i
   H2O + 3-chloro-2-methyl-dienelactone ⇌ 3 H(+) + 3-chloro-2-methyl-maleylacetate  (intracellular)

518. R05391 (MNXR16061_i), EC 5.5.1.7
   3-chloro-cis,cis-muconate(2-) ⇌ 4-carboxylatomethylenebut-2-en-4-olide + Cl(-)  (intracellular)
   Genes: MetaCyc_GH25_1194_MONOMER
   KEGG R05391

519. RXN-14026
   CMP + H2O ⇌ cytidine + phosphate  (intracellular)
   Genes: MetaCyc_GH25_905_MONOMER or MetaCyc_GH25_1021_MONOMER or MetaCyc_GH25_2069_MONOMER

520. MNXR24134_i
   selenophosphate + tRNA containing 5-methylaminomethyl-2-thiouridylate ⇌ tRNA containing 5-methylaminomethyl-2-selenouridine + unknown  (intracellular)
   Genes: MetaCyc_GH25_1859_MONOMER

521. Adenosine 3',5'-bisphosphate 3'-phosphohydrolase (MNXR965_i), EC 3.1.3.7
   H2O + adenosine 3',5'-bisphosphate ⇌ AMP + phosphate  (intracellular)
   Genes: MetaCyc_GH25_1741_MONOMER
   KEGG R00188

522. MNXR61838_i, EC 5.99.1.3
   ATP + double-stranded DNA ⇌ a negatively supercoiled DNA + ADP + phosphate  (intracellular)
   Genes: MetaCyc_GH25_150_MONOMER or MetaCyc_GH25_1639_MONOMER

523. MNXR20040_i, EC 5.99.1.2
   a negatively supercoiled DNA ⇌ a relaxed DNA  (intracellular)
   Genes: MetaCyc_GH25_92_MONOMER

524. MNXR61951_i, EC 2.4.1.-
   H(+) + dTDP + alpha-D-FucNAc4-(1->4)-beta-D-ManNAcA-(1->4)-D-GlcNAc-undecaprenyl diphosphate ⇌ beta-D-ManNAcA-(1->4)-alpha-D-GlcNAc-1-diphospho-ditrans,octacis-undecaprenol + dTDP-4-acetamido-4,6-dideoxy-D-galactose  (intracellular)
   Genes: MetaCyc_GH25_1572_MONOMER

525. MNXR24028_i, EC 1.20.4.1
   H2O + arsenite(1-) + an oxidized glutaredoxin ⇌ a reduced glutaredoxin + arsenate(2-)  (intracellular)
   Genes: MetaCyc_GH25_1500_MONOMER

526. MNXR14470_i, EC 3.2.1.-, 3.2.1.20, 3.2.1.3
   H2O + nigerose ⇌ 2 alpha-D-glucose  (intracellular)
   Genes: MetaCyc_GH25_1289_MONOMER

527. MNXR63885_i, EC 2.4.1.1
   phosphate + alpha-D-glucose ⇌ alpha-D-glucose 1-phosphate(2-) + alpha-D-glucose  (intracellular)
   Genes: MetaCyc_GH25_1293_MONOMER

528. MNXR22483_i, EC 2.4.1.25
   a long-linear glucan + alpha-D-glucose ⇌ a short glucan  (intracellular)
   Genes: MetaCyc_GH25_1288_MONOMER

529. MNXR62566_i, EC 2.4.1.25
   linear maltodextrin + alpha-D-glucose ⇌ linear maltodextrin + beta-maltose  (intracellular)
   Genes: MetaCyc_GH25_1288_MONOMER

530. 1,4-alpha-D-Glucan:orthophosphate alpha-D-glucosyltransferase (MNXR59286_i), EC 2.4.1.1
   linear maltodextrin + phosphate ⇌ linear maltodextrin + alpha-D-glucose 1-phosphate(2-)  (intracellular)
   Genes: MetaCyc_GH25_1293_MONOMER
   KEGG R01821, R06050

531. MNXR37629_i, EC 2.4.1.1
   a long-linear glucan + phosphate ⇌ a long-linear glucan + alpha-D-glucose 1-phosphate(2-)  (intracellular)
   Genes: MetaCyc_GH25_1293_MONOMER

532. MNXR37145_i, EC 2.4.1.1
   alpha-maltotetraose + alpha-D-glucose 1-phosphate(2-) ⇌ glycogen + phosphate  (intracellular)
   Genes: MetaCyc_GH25_1293_MONOMER

533. MNXR61973_i, EC 2.4.1.1
   limit dextrin + alpha-D-glucose 1-phosphate(2-) ⇌ glycogen + phosphate  (intracellular)
   Genes: MetaCyc_GH25_1293_MONOMER

534. MNXR22897_i, EC 2.4.1.18
   glycogen ⇌ a glucosylated glycogenin  (intracellular)
   Genes: MetaCyc_GH25_1283_MONOMER

535. MNXR61970_i, EC 2.4.1.18
   alpha-D-glucose ⇌ glycogen  (intracellular)
   Genes: MetaCyc_GH25_1283_MONOMER

536. MNXR37839_i, EC 2.4.1.1
   alpha-D-glucose 1-phosphate(2-) ⇌ a debranched limit dextrin + phosphate  (intracellular)
   Genes: MetaCyc_GH25_1293_MONOMER

537. MNXR63884_i, EC 3.2.1.33
   H2O + limit dextrin ⇌ alpha-maltotetraose + a debranched limit dextrin  (intracellular)

538. MNXR19762_i, EC 3.2.1.33
   beta-D-glucose + a debranched limit dextrin ⇌ a limit dextrin with short branches + H2O  (intracellular)

539. MNXR63669_i, EC 2.4.1.25
   limit dextrin ⇌ a limit dextrin with short branches  (intracellular)
   Genes: MetaCyc_GH25_1288_MONOMER

540. MNXR39737_i, EC 2.4.1.1
   alpha-maltotriose + alpha-D-glucose 1-phosphate(2-) ⇌ alpha-maltotetraose + phosphate  (intracellular)
   Genes: MetaCyc_GH25_1293_MONOMER

541. MNXR39730_i, EC 2.4.1.25
   beta-D-glucose + alpha-maltotetraose ⇌ alpha-maltotriose + beta-maltose  (intracellular)
   Genes: MetaCyc_GH25_1288_MONOMER

542. MNXR39720_i, EC 3.2.1.20
   H2O + alpha-maltotriose ⇌ beta-maltose + alpha-D-glucose  (intracellular)

543. MNXR61972_i, EC 2.4.1.21
   ADP + alpha-D-glucose ⇌ ADP-D-glucose + alpha-D-glucose  (intracellular)
   Genes: MetaCyc_GH25_1284_MONOMER or MetaCyc_GH25_1286_MONOMER

544. MNXR63373_i, EC 2.4.1.18
   alpha-D-glucose ⇌ starch  (intracellular)
   Genes: MetaCyc_GH25_1283_MONOMER

545. MNXR62592_i, EC 2.4.1.25
   alpha-maltotriose + glucan ⇌ D-glucopyranose + glucan  (intracellular)
   Genes: MetaCyc_GH25_1288_MONOMER

546. MNXR37560_i, EC 2.4.1.1
   a linear malto-oligosaccharide + phosphate ⇌ a linear malto-oligosaccharide + alpha-D-glucose 1-phosphate(2-)  (intracellular)
   Genes: MetaCyc_GH25_1293_MONOMER

547. MNXR37313_i
   beta-D-glucose 1-phosphate(2-) ⇌ alpha-D-glucose 1-phosphate(2-)  (intracellular)

548. MNXR49662_i, EC 3.2.1.4
   cellodextrin ⇌ cellulose + H2O  (intracellular)
   Genes: MetaCyc_GH25_1289_MONOMER

549. ATP:1,6-anhydro-N-acetylmuramate 6-phosphotransferase (MNXR726_i), EC 2.7.1.170
   H2O + 1,6-anhydro-N-acetyl-beta-muramate + ATP ⇌ H(+) + N-acetyl-beta-muramate 6-phosphate + ADP  (intracellular)
   Genes: MetaCyc_GH25_1256_MONOMER
   KEGG R09640

550. MNXR24217_i, EC 3.2.1.-
   a peptidoglycan polymer ⇌ a peptidoglycan polymer with GlcNAc end + a peptidoglycan polymer with 1,6-anhydromuropeptide end  (intracellular)
   Genes: MetaCyc_GH25_1151_MONOMER or MetaCyc_GH25_1244_MONOMER

551. MNXR20567_i, EC 2.7.1.59
   H(+) + N-acetyl-D-glucosamine 6-phosphate + ADP ⇌ N-acetyl-beta-D-glucosamine + ATP  (intracellular)

552. MNXR61653_i, EC 3.1.26.11
   H2O + a tRNA precursor ⇌ mature tRNA + a single-stranded oligoribonucleotide  (intracellular)
   Genes: MetaCyc_GH25_1469_MONOMER

553. MNXR20666_i, EC 3.1.3.48
   H2O + a protein-L-tyrosine phosphate ⇌ a [protein]-L-tyrosine + phosphate  (intracellular)
   Genes: MetaCyc_GH25_1401_MONOMER

554. L-Leucyl-tRNA:protein leucyltransferase (MNXR59540_i), EC 2.3.2.6
   Leu-tRNA(Leu) + protein polypeptide chain ⇌ L-leucyl-protein + polynucleotide  (intracellular)
   Genes: MetaCyc_GH25_2097_MONOMER
   KEGG R03813

555. MNXR63853_i
   polynucleotide ⇌ tRNA containing 5,6-dihydrouridine  (intracellular)
   Genes: MetaCyc_GH25_1336_MONOMER

556. MNXR61873_i, EC 3.1.1.29
   H2O + N-substituted aminoacyl-tRNA ⇌ an N-substituted amino acid + polynucleotide  (intracellular)
   Genes: MetaCyc_GH25_2093_MONOMER

557. MNXR62606_i, EC 3.1.1.29
   H2O + Asn-tRNA(Asn) ⇌ 2 H(+) + L-asparagine zwitterion + tRNA(Asn)  (intracellular)
   Genes: MetaCyc_GH25_2093_MONOMER

558. MNXR2316_i, EC 6.3.3.2
   (6R)-5,10-methenyltetrahydrofolate + ADP + phosphate ⇌ (6S)-5-formyltetrahydrofolate(2-) + ATP  (intracellular)

559. MNXR20792_i
   (S)-4,5-dihydroxypentane-2,3-dione ⇌ (2S,4S)-2-methyl-2,4-dihydroxydihydrofuran-3-one  (intracellular)

560. MNXR20794_i
   H2O + (2S,4S)-2-methyl-2,4-dihydroxydihydrofuran-3-one ⇌ (2S,4S)-2-methyl-2,3,3,4-tetrahydroxytetrahydrofuran  (intracellular)

561. MNXR63002_i
   2-Hydroxy-2,4-pentadienoate ⇌ (3Z)-2-oxopent-3-enoate  (intracellular)

562. MNXR62124_i
   (S)-4,5-dihydroxypentane-2,3-dione ⇌ (2R,4S)-2-methyl-2,4-dihydroxydihydrofuran-3-one  (intracellular)

563. MNXR62125_i
   H2O + (2R,4S)-2-methyl-2,4-dihydroxydihydrofuran-3-one ⇌ (2R,4S)-2-methyltetrahydrofuran-2,3,3,4-tetrol  (intracellular)

564. MNXR20475_i, EC 2.7.1.95
   H(+) + a kanamycin-3-phosphate + ADP ⇌ kanamycins + ATP  (intracellular)
   Genes: MetaCyc_GH25_1255_MONOMER

565. MNXR21330_i, EC 4.2.1.17
   H2O + 4-coumaroyl-CoA ⇌ 3-(4-hydroxyphenyl)-3-hydroxy-propionyl-CoA  (intracellular)
   Genes: MetaCyc_GH25_572_MONOMER

566. MNXR20037_i, EC 5.3.3.14
   a cis-Δ3-decenoyl-[acp] ⇌ a trans-Δ2-decenoyl-[acp]  (intracellular)

567. MNXR24324_i, EC 3.1.13.1
   AMP + RNase II substrate with no poly-A tail ⇌ RNase II poly-A substrate mRNA  (intracellular)
   Genes: MetaCyc_GH25_440_MONOMER

568. MNXR56429_i, EC 3.1.3.3
   H(+) + serine zwitterion + phosphate ⇌ H(+) + O-phosphonatooxyserine(2-) + H2O  (intracellular)
   Genes: MetaCyc_GH25_656_MONOMER

569. MNXR49853_i, EC 3.4.-.-
   H2O + peptidoglycan D-alanyl-DAP crosslink ⇌ peptidoglycan tetrapeptide, glycan chain 1 + peptidoglycan tetrapeptide, glycan chain 2  (intracellular)
   Genes: MetaCyc_GH25_408_MONOMER

570. BIOMASS_REACTION
   glycine + L-tyrosine zwitterion + L-aspartate(1-) + L-lysinium(1+) + L-threonine zwitterion + L-isoleucine zwitterion + L-leucine zwitterion + L-valine zwitterion + L-argininium(1+) + L-asparagine zwitterion + glutamate(1-) + L-glutamine zwitterion + L-proline + L-histidine zwitterion + L-alanine zwitterion + L-serine + L-cysteine zwitterion + L-methionine zwitterion + L-phenylalanine + L-tryptophan zwitterion + AMP + GMP(3-) + CMP + UMP(2-) + dAMP + dGMP(2-) + dCMP(2-) + dTMP + glycogen + ATP → ADP + phosphate + biomass  (biomass)

571. MNXR19827_i, EC 3.4.11.-, 3.4.11.2, 3.4.21.-
   polypeptide ⇌ 2 polypeptide  (intracellular)
   Genes: MetaCyc_GH25_320_MONOMER

572. MNXR62024_i, EC 1.3.8.-
   H(+) + isobutyryl-CoA + FAD ⇌ H(+) + FADH2 + methylacrylyl-CoA  (intracellular)

573. MNXR62005_i, EC 2.7.1.69
   3'-phospho-L-histidine + alpha-lactose ⇌ lactose 6-phosphate + a [protein]-L-histidine  (intracellular)
   Genes: MetaCyc_GH25_2273_MONOMER

574. MNXR61950_i, EC 2.7.1.69
   H2O + a [protein]-L-histidine + D-fructofuranose 1-phosphate(2-) ⇌ keto-D-fructose + 3'-phospho-L-histidine  (intracellular)
   Genes: MetaCyc_GH25_2273_MONOMER

575. MNXR61610_i, EC 2.7.1.69
   sucrose + 3'-phospho-L-histidine ⇌ a [protein]-L-histidine + sugar phosphate  (intracellular)
   Genes: MetaCyc_GH25_2273_MONOMER

576. MNXR20651_i, EC 2.7.4.1
   ATP + long chain polyphosphate ⇌ long chain polyphosphate + ADP  (intracellular)
   Genes: MetaCyc_GH25_2185_MONOMER

577. MNXR20341_i, EC 3.6.1.11
   H2O + long chain polyphosphate ⇌ long chain polyphosphate + phosphate  (intracellular)
   Genes: MetaCyc_GH25_2018_MONOMER